UDP-alpha-D-glucuronate biosynthesis in Ifrita kowaldi

Class: Nucleotide-sugar biosynthesis. Proteins placed by automatic annotation (unreviewed entries).

Sub-pathway: UDP-alpha-D-glucuronate from UDP-alpha-D-glucose
Step 1 of 1: UDP-glucose 6-dehydrogenase (EC 1.1.1.22). Genes: Ugdh (IFRKOW_R06613, A0A7K6PIP0)
  UDP-alpha-D-glucose + 2 NAD(+) + H2O = UDP-alpha-D-glucuronate + 2 NADH + 3 H(+) [RHEA:23596]
